Organism: Actinomyces massiliensis F0489. Proteins placed by automatic annotation (unreviewed entries).

Sub-pathway: L-tryptophan from chorismate
Step 2 of 5: anthranilate phosphoribosyltransferase (EC 2.4.2.18). Genes: trpD (HMPREF1318_0703, J1HPE1)
  N-(5-phospho-beta-D-ribosyl)anthranilate + diphosphate = 5-phospho-alpha-D-ribose 1-diphosphate + anthranilate [RHEA:11768]
Step 4 of 5: indole-3-glycerol-phosphate synthase (EC 4.1.1.48). Genes: trpC (HMPREF1318_0659, J0NI27)
  1-(2-carboxyphenylamino)-1-deoxy-D-ribulose 5-phosphate + H(+) = (1S,2R)-1-C-(indol-3-yl)glycerol 3-phosphate + CO2 + H2O [RHEA:23476]
Step 5 of 5: tryptophan synthase (EC 4.2.1.20). Genes: trpA (HMPREF1318_0705, J0NK17), trpB (HMPREF1318_0699, J0NRK5)
  (1S,2R)-1-C-(indol-3-yl)glycerol 3-phosphate + L-serine = D-glyceraldehyde 3-phosphate + L-tryptophan + H2O [RHEA:10532]
Step 5 of 5: tryptophan synthase (EC 4.2.1.20); indole-3-glycerol-phosphate synthase (EC 4.1.1.48). Genes: trpC trpB (HMPREF1318_0704, J0XFH2)
  (1S,2R)-1-C-(indol-3-yl)glycerol 3-phosphate + L-serine = D-glyceraldehyde 3-phosphate + L-tryptophan + H2O [RHEA:10532]
  1-(2-carboxyphenylamino)-1-deoxy-D-ribulose 5-phosphate + H(+) = (1S,2R)-1-C-(indol-3-yl)glycerol 3-phosphate + CO2 + H2O [RHEA:23476]

Pathway: L-tryptophan biosynthesis (amino-acid biosynthesis) in Actinomyces massiliensis F0489.
